EMBL GEMs Rhodococcus rhodnii NBRC 100604: Cysteine Metabolism
Organism: Rhodococcus rhodnii NBRC 100604
10 reactions and 13 genes.
The model file names no subsystems; reactions are grouped by the subsystem or pathway that their identifiers have in BiGG, VMH, KEGG or MetaCyc, so a group may be only a fragment of its pathway.

reaction | equation | compartment | EC | gene rule | PMID
AMPTASECG: Alanyl aminopeptidase (cys-gly) | Cys-Gly + H2O -> L-Cysteine + Glycine | cytosol | 3.4.13.18 | WP_010838309.1 or WP_040772135.1 | -
AHSERL4: Cysteine synthase  Thiosulfate | O-Acetyl-L-serine + Reduced thioredoxin + Thiosulfate <-> Acetate + L-Cysteine + H+ + Sulfite + Oxidized thioredoxin | cytosol | 2.5.1.47, 2.5.1.49, 4.2.99.8 | - | -
CYSTA: Cysteine transaminase | 2-Oxoglutarate + L-Cysteine <-> L-Glutamate + Mercaptopyruvate | cytosol | 2.6.1.3 | WP_010838544.1 | -
SULR: Sulfite reductase  NADPH2 | 5 H+ + 3 NADPH + Sulfite -> 3 H2O + Hydrogen sulfide + 3 NADP+ | cytosol | 1.8.1.2 | WP_010839639.1 | -
CYSS: Cysteine synthase | O-Acetyl-L-serine + Hydrogen sulfide -> Acetate + L-Cysteine + H+ | cytosol | 2.5.1.65 | WP_010837491.1 or WP_010839545.1 | -
SADT2: Sulfate adenyltransferase | ATP + GTP + H2O + Sulfate -> Adenosine 5'-phosphosulfate + GDP + Phosphate + Diphosphate | cytosol | 2.7.7.4 | WP_010839077.1 or (WP_010838240.1 and WP_040773212.1) | -
ADSK: Adenylyl-sulfate kinase | Adenosine 5'-phosphosulfate + ATP -> ADP + H+ + 3'-Phosphoadenylyl sulfate | cytosol | 2.7.1.25 | WP_010838240.1 and WP_040773212.1 | -
PAPSR: Phosphoadenylyl-sulfate reductase (thioredoxin) | 3'-Phosphoadenylyl sulfate + Reduced thioredoxin -> 2 H+ + Adenosine 3',5'-bisphosphate + Sulfite + Oxidized thioredoxin | cytosol | 1.8.4.8 | WP_010836145.1 or WP_010838976.1 or WP_040773208.1 | -
BPNT: 3',5'-bisphosphate nucleotidase | H2O + Adenosine 3',5'-bisphosphate -> AMP + Phosphate | cytosol | 3.1.3.7 | - | -
SERAT: Serine O-acetyltransferase | Acetyl-CoA + L-Serine <-> O-Acetyl-L-serine + CoA | cytosol | 2.3.1.30 | WP_010839651.1 | -

Genes: WP_010838240.1, WP_040773212.1, WP_010838309.1, WP_040772135.1, WP_010837491.1, WP_010839545.1, WP_010838544.1, WP_010836145.1, WP_010838976.1, WP_040773208.1, WP_010839077.1, WP_010839651.1, WP_010839639.1